Valine, leucine, and isoleucine metabolism in Pseudomonas indica NBRC 103045
Subsystem of EMBL GEMs Pseudomonas indica NBRC 103045, a genome-scale metabolic model of Pseudomonas indica NBRC 103045. It holds 20 reactions and 19 genes.
The model file names no subsystems; reactions are grouped by the subsystem or pathway that their identifiers have in BiGG, VMH, KEGG or MetaCyc, so a group may be only a fragment of its pathway.

- H2O + (S)-3-Hydroxyisobutyryl-CoA → CoA + H+ + 3-Hydroxy-2-methylpropanoate in the cytosol. 3-hydroxyisobutyryl-CoA hydrolase (EC 3.1.2.4), no gene assigned.
- NAD+ + 3-Hydroxy-2-methylpropanoate → H+ + NADH + (S)-Methylmalonate semialdehyde in the cytosol. 3-hydroxyisobutyrate dehydrogenase (EC 1.1.1.35), encoded by WP_084336442.1 or WP_084339330.1.
- H+ + 2 Pyruvate → (S)-2-Acetolactate + CO2 in the cytosol. Acetolactate synthase (EC 2.2.1.6), encoded by WP_084338702.1 or (WP_084337329.1 and WP_084337350.1).
- (R)-2,3-Dihydroxy-3-methylbutanoate + NADP+ ⇌ (S)-2-Acetolactate + H+ + NADPH in the cytosol. Ketol-acid reductoisomerase (2,3-dihydroxy-3-methylbutanoate) (EC 1.1.1.86), encoded by WP_084337331.1.
- O2 + 2 Isobutyryl-CoA → 2 H2O + 2 2-Methylprop-2-enoyl-CoA in the cytosol. Acyl CoA dehydrogenase  isobutyryl CoA (EC 1.3.99.2), encoded by WP_084339193.1.
- (R)-2,3-Dihydroxy-3-methylbutanoate → 3-Methyl-2-oxobutanoate + H2O in the cytosol. Dihydroxy-acid dehydratase (2,3-dihydroxy-3-methylbutanoate) (EC 4.2.1.9), encoded by WP_084335362.1 or WP_084335914.1 or WP_084339774.1.
- 3-Methyl-2-oxobutanoate + Acetyl-CoA + H2O → 3-Carboxy-3-hydroxy-4-methylpentanoate + CoA + H+ in the cytosol. 2-isopropylmalate synthase (EC 2.3.3.13), encoded by WP_084335573.1 or WP_084335735.1.
- 2-Isopropylmaleate + H2O ⇌ 3-Carboxy-3-hydroxy-4-methylpentanoate in the cytosol. 2-isopropylmalate hydratase (EC 4.2.1.33), encoded by WP_084337487.1 and WP_084337489.1.
- H2O + NAD+ + L-Valine ⇌ 3-Methyl-2-oxobutanoate + H+ + NADH + Ammonium in the cytosol. Valine dehydrogenase (EC 1.4.1.23, 1.4.1.9), encoded by WP_084334481.1.
- 2-Oxoglutarate + L-Valine ⇌ 3-Methyl-2-oxobutanoate + L-Glutamate in the cytosol. Valine transaminase (EC 2.6.1.6), encoded by WP_084332861.1.
- 2-Oxoglutarate + L-Isoleucine ⇌ (S)-3-Methyl-2-oxopentanoate + L-Glutamate in the cytosol. Isoleucine transaminase (EC 2.6.1.42), encoded by WP_084332861.1.
- 4-Methyl-2-oxopentanoate + L-Glutamate → 2-Oxoglutarate + L-Leucine in the cytosol. Leucine transaminase (irreversible) (EC 2.6.1.67), encoded by WP_084332861.1.
- H2O + L-Leucine + NAD+ ⇌ 4-Methyl-2-oxopentanoate + H+ + NADH + Ammonium in the cytosol. L leucine dehydrogenase (EC 1.4.1.9), encoded by WP_084334481.1.
- 3-Carboxy-2-hydroxy-4-methylpentanoate + NAD+ → 3-Carboxy-4-methyl-2-oxopentanoate + H+ + NADH in the cytosol. 3-isopropylmalate dehydrogenase (EC 1.1.1.85), encoded by WP_084337484.1.
- 3-Carboxy-4-methyl-2-oxopentanoate + H+ → 4-Methyl-2-oxopentanoate + CO2 in the cytosol. 2-Oxo-4-methyl-3-carboxypentanoate decarboxylation (EC 1.1.1.85), spontaneous (no gene).
- 3-Carboxy-2-hydroxy-4-methylpentanoate ⇌ 2-Isopropylmaleate + H2O in the cytosol. 3-isopropylmalate dehydratase (EC 4.2.1.33), encoded by WP_084337487.1 and WP_084337489.1.
- L-Threonine → 2-Oxobutanoate + Ammonium in the cytosol. L-threonine deaminase (EC 4.3.1.19), encoded by WP_084333244.1 or WP_084338888.1.
- 2-Oxobutanoate + H+ + Pyruvate → (S)-2-Aceto-2-hydroxybutanoate + CO2 in the cytosol. 2-aceto-2-hydroxybutanoate synthase (EC 2.2.1.6), encoded by WP_084337329.1 and WP_084337350.1.
- (S)-2-Aceto-2-hydroxybutanoate + H+ + NADPH ⇌ (R)-2,3-Dihydroxy-3-methylpentanoate + NADP+ in the cytosol. Ketol-acid reductoisomerase (2-Acetolactate) (EC 1.1.1.86), encoded by WP_084337331.1.
- (R)-2,3-Dihydroxy-3-methylpentanoate → (S)-3-Methyl-2-oxopentanoate + H2O in the cytosol. Dihydroxy-acid dehydratase (2,3-dihydroxy-3-methylpentanoate) (EC 4.2.1.9), encoded by WP_084335362.1 or WP_084335914.1 or WP_084339774.1.